MapMan bin: Phytohormone action > abscisic acid > transport
Species: Sorghum bicolor
Database: MapMan bin assignment (PLAZA 5.0)
Identifier: 11.1.4
Parent bin: Phytohormone action > abscisic acid
Child terms with annotated genes: Phytohormone action > abscisic acid > transport > abscisic acid transporter (AIT) (1)

Phytohormone action > abscisic acid > transport > abscisic acid transporter (AIT) (1):
- LOC8065037 (protein NRT1/ PTR FAMILY 4.6)
